shisonin biosynthesis

Organism: Zea mays Oh7B
Source: MaizeGDB_E2P2_Oh7B E2P2 pathway table (computationally predicted pathway/genome database)

Reaction steps:
1. (E)-4-coumaroyl-CoA + cyanidin-3-O-β-D-glucoside => cyanidin 3-(p-coumaroyl)-glucoside + coenzyme A (EC 2.3.1.215; RXN-8204)
   enzyme: anthocyanidin 3-O-glucoside 6''-O-acyltransferase, encoded by Zm00038ab276910, Zm00038ab389000
2. UDP-α-D-glucose + cyanidin 3-(p-coumaroyl)-glucoside => shisonin + UDP (EC 2.4.1; RXN-8205)
   no enzyme is linked to this step in the database
3. cyanidin-3-O-β-D-glucoside + UDP-α-D-glucose => cyanidin 3,5-di-O-β-D-glucoside + UDP (EC 2.4.1.298; RXN-8169)
   enzyme: anthocyanidin 3-O-glucoside 5-O-glucosyltransferase, encoded by Zm00038ab199660, Zm00038ab402600
4. (E)-4-coumaroyl-CoA + cyanidin 3,5-di-O-β-D-glucoside => shisonin + coenzyme A (EC 2.3.1; RXN-8170)
   no enzyme is linked to this step in the database
5. shisonin + malonyl-CoA => malonylshisonin + coenzyme A (EC 2.3.1.172; RXN-8171)
   no enzyme is linked to this step in the database
   follows step 2

Genes (4): Zm00038ab276910, Zm00038ab389000, Zm00038ab199660, Zm00038ab402600

Identifier: PWY-5284
Pathway class: Anthocyanin Biosynthesis
Expected taxonomic range: Magnoliopsida
Expected taxonomic range: Magnoliopsida
References: PMID 10066805, 11130659, 11809447, 12590125, 10845463, 12578391

Summary (from the reference record of this pathway):
General background: Acetylated anthocyanins have been identified in a wide variety of flowering plants contributing to the coloration of flowers [PMID 10066805] [PMID 10845463], UV protection and defense [PMID 11130659]. It has been found that anthocyanins exposed to UV irradiation are quite stable in neutral aqueous solutions supporting their biological role in blooming tissues under solar radiation. However, a change in pH or a decreasing number of molecular associations (e.g. acylation) causes the isomerization of the usually predominant E-isomers into their Z-configured counterparts which may affect their further conversion in the pathway. The color-stabilizing effect of acetylated anthocyanins has been investigated with regard to their possible usage as food colorants. Moreover, in dye-sensitized solar cells shisonin has been used as a coating pigment that contributes to light energy harvesting. Shisonin (this pathway), a mono-malonylated anthocyanin, has been found in high amounts in Labiatae. Together with the bi-malonylated anthocyanin salvianin (salvianin biosynthesis) shisonin constitutes a major flower pigment in that genus [PMID 11809447]. Both anthocyanins occur predominantly in different species, i.e. shisonin in Perilla [PMID 12590125] and salvianin in Salvia and share key enzymatic steps of their respective biosyntheses comprising glucosylation and aromatic and aliphatic acylation. About the pathway: Cyanidin 3-O-β-D-glucoside represents the starting compound that is 5-O-glucosylated [PMID 10066805] to yield cyanidin-3,5-diglucoside. The formation of shisonin, the precursor for the aliphatic acylation with malonyl-CoA to form malonylshisonin is carried out via 3-aromatic acylation with p-coumaric acid [PMID 10845463]. The exact biosynthetic route towards shisonin is still a matter of debate and the succession of 5-O-glucosylation and 3-O-acylation remains to be demonstrated. However, it has been experimentally verified that the involved enzymes, i.e. anthocyanin 5-O-glucosidase and anthocyanidin 3-aromatic acyltransferase, accept the various intermediates in both branches [PMID 10066805] Both enzymes, the 3-aromatic acyltransferase and the anthocyanin-5-O-glucoside-6'''-O-malonyltransferase [PMID 12578391] that produces malonylshisonin express high affinities towards both pelargonidin (salvianin biosynthesis) and cyanidin (shisonin biosynthesis) derived anthocyanidin intermediates forming the corresponding aromatic and aliphatic acylated compounds. Interestingly, metabolic profiling of two chemo-varietal forms of Perilla, a green and a red form, revealed that only the red form accumulates malonylshisonin. The occurrence of other primary and secondary metabolites had not been influenced indicating that specific genes encoding anthocyanin biosynthesis and regulatory proteins such as Myb and bHLH transcribtion factors account for the difference in anthocyanin production between those two anthocyanin-chemotypes of Perilla [PMID 12590125].
